Pathway: Cysteine and methionine metabolism - Hyaena hyaena (striped hyena)
KEGG pathway hhv00270
Organism: Hyaena hyaena (striped hyena) (Eukaryotes > Animals > Mammals > Carnivora)
The steps and any description are KEGG's general ones. This genome's genes are matched to them by orthology.
Class: Metabolism > Amino acid metabolism

Cysteine and methionine are sulfur-containing amino acids. Cysteine is synthesized from serine through different pathways in different organism groups. In bacteria and plants, cysteine is converted from serine (via acetylserine) by transfer of hydrogen sulfide. In animals, methionine-derived homocysteine is used as sulfur source and its condensation product with serine (cystathionine) is converted to cysteine. Cysteine is metabolized to pyruvate in multiple routes. Methionine is an essential amino acid, which animals cannot synthesize. In bacteria and plants, methionine is synthesized from aspartate. S-Adenosylmethionine (SAM), synthesized from methionine and ATP, is a methyl group donor in many important transfer reactions including DNA methylation for regulation of gene expression. SAM may also be used to regenerate methionine in the methionine salvage pathway.

Methionine salvage pathway (module M00034, complete in this genome)
1) L-Methionine => S-Adenosyl-L-methionine. Orthophosphate + Diphosphate + S-Adenosyl-L-methionine <=> ATP + L-Methionine + H2O (R00177, EC 2.5.1.6). Catalysed by S-adenosylmethionine synthetase: MAT2B (120224067), MAT1A (120237315), MAT2A (120220493).
2) S-Adenosyl-L-methionine => S-Adenosylmethioninamine. S-Adenosyl-L-methionine + H+ <=> S-Adenosylmethioninamine + CO2 (R00178, EC 4.1.1.50). Catalysed by S-adenosylmethionine decarboxylase: AMD1 (120245248).
3) S-Adenosylmethioninamine => 5'-Methylthioadenosine. S-Adenosylmethioninamine + Putrescine <=> 5'-Methylthioadenosine + Spermidine (R01920, EC 2.5.1.16). Catalysed by spermidine synthase: SRM (120233591).
4) 5'-Methylthioadenosine => 5-Methylthio-D-ribose. Reaction R01401. No gene is listed for this step.
5) 5-Methylthio-D-ribose => S-Methyl-5-thio-D-ribose 1-phosphate. Reaction R04143. No gene is listed for this step.
Alternative to steps 4-5: 5'-Methylthioadenosine => S-Methyl-5-thio-D-ribose 1-phosphate. 5'-Methylthioadenosine + Orthophosphate <=> Adenine + S-Methyl-5-thio-D-ribose 1-phosphate (R01402, EC 2.4.2.28). Catalysed by 5'-methylthioadenosine phosphorylase: MTAP (120223231); purine-nucleoside/S-methyl-5'-thioadenosine phosphorylase / adenosine deaminase: LACC1 (120244800).
6) S-Methyl-5-thio-D-ribose 1-phosphate <=> S-Methyl-5-thio-D-ribulose 1-phosphate (R04420, EC 5.3.1.23). Catalysed by methylthioribose-1-phosphate isomerase: MRI1 (120245340).
7) S-Methyl-5-thio-D-ribulose 1-phosphate => 2,3-Diketo-5-methylthiopentyl-1-phosphate. S-Methyl-5-thio-D-ribulose 1-phosphate <=> 2,3-Diketo-5-methylthiopentyl-1-phosphate + H2O (R07392, EC 4.2.1.109). Catalysed by methylthioribulose-1-phosphate dehydratase: APIP (120232563).
8) 2,3-Diketo-5-methylthiopentyl-1-phosphate => 2-Hydroxy-3-keto-5-methylthiopentenyl-1-phosphate. Reaction R07393. No gene is listed for this step.
9) 2-Hydroxy-3-keto-5-methylthiopentenyl-1-phosphate => 1,2-Dihydroxy-5-(methylthio)pent-1-en-3-one. Reaction R07394. No gene is listed for this step.
Alternative to steps 8-9: 2,3-Diketo-5-methylthiopentyl-1-phosphate => 1,2-Dihydroxy-5-(methylthio)pent-1-en-3-one. 2,3-Diketo-5-methylthiopentyl-1-phosphate + H2O <=> 1,2-Dihydroxy-5-(methylthio)pent-1-en-3-one + Orthophosphate (R07395, EC 3.1.3.77). Catalysed by enolase-phosphatase E1: ENOPH1 (120246455).
10) 1,2-Dihydroxy-5-(methylthio)pent-1-en-3-one => 4-Methylthio-2-oxobutanoic acid. 1,2-Dihydroxy-5-(methylthio)pent-1-en-3-one + Oxygen <=> 4-Methylthio-2-oxobutanoic acid + Formate (R07364, EC 1.13.11.54). Catalysed by 1,2-dihydroxy-3-keto-5-methylthiopentene dioxygenase: ADI1 (120248912).
11) 4-Methylthio-2-oxobutanoic acid => L-Methionine. 4-Methylthio-2-oxobutanoic acid + L-Glutamate <=> L-Methionine + 2-Oxoglutarate (R07396, EC 2.6.1.5). Catalysed by tyrosine aminotransferase: TAT (120223676).

Methionine degradation (module M00035, complete in this genome)
1) L-Methionine => S-Adenosyl-L-methionine. Reaction R00177 (MAT2B, MAT1A, MAT2A), as in step 1 of module M00034.
2) S-Adenosyl-L-methionine => S-Adenosyl-L-homocysteine. S-Adenosyl-L-methionine + DNA cytosine <=> S-Adenosyl-L-homocysteine + 5-Methylcytosine in DNA (R04858, EC 2.1.1.37). Catalysed by DNA (cytosine-5)-methyltransferase 1: DNMT1 (120244427); DNA (cytosine-5)-methyltransferase 3: DNMT3A (120235796); DNA (cytosine-5)-methyltransferase 3B: DNMT3B (120235411).
3) S-Adenosyl-L-homocysteine => L-Homocysteine. S-Adenosyl-L-homocysteine + H2O <=> Adenosine + L-Homocysteine (R00192, EC 3.13.2.1). Catalysed by adenosylhomocysteinase: AHCYL2 (120239037), AHCY (120242804), AHCYL1 (120244542).
4) L-Serine + L-Homocysteine => L-Cystathionine. L-Serine + L-Homocysteine <=> L-Cystathionine + H2O (R01290, EC 4.2.1.22). Catalysed by cystathionine beta-synthase: CBS (120240665).

Further reactions
L-Cystathionine => L-Homocysteine. L-Cystathionine + H2O <=> L-Homocysteine + Ammonia + Pyruvate (R01286, EC 4.4.1.13). Catalysed by kynurenine---oxoglutarate transaminase / cysteine-S-conjugate beta-lyase / glutamine---phenylpyruvate transaminase: KYAT3 (120219764), KYAT1 (120230186).
L-Homocysteine => L-Methionine. 5-Methyltetrahydrofolate + L-Homocysteine <=> Tetrahydrofolate + L-Methionine (R00946, EC 2.1.1.13). Catalysed by 5-methyltetrahydrofolate--homocysteine methyltransferase: MTR (120241815).
L-Cystathionine <=> L-Cysteine. L-Cystathionine + H2O <=> L-Cysteine + Ammonia + 2-Oxobutanoate (R01001, EC 4.4.1.1). Catalysed by cystathionine gamma-lyase: CTH (120220256).
4-Methylthio-2-oxobutanoic acid => L-Methionine. L-Methionine + H2O + Oxygen <=> 4-Methylthio-2-oxobutanoic acid + Ammonia + Hydrogen peroxide (R00648, EC 1.4.3.2). Catalysed by L-amino-acid oxidase: IL4I1 (120240706), 120236036.
S-Adenosyl-L-methionine => S-Adenosyl-L-homocysteine. S-Adenosyl-L-methionine + Glycine <=> S-Adenosyl-L-homocysteine + Sarcosine (R00367, EC 2.1.1.20). Catalysed by glycine N-methyltransferase: GNMT (120231230).
S-Adenosylmethioninamine => 5'-Methylthioadenosine. S-Adenosylmethioninamine + Spermidine <=> 5'-Methylthioadenosine + Spermine (R02869, EC 2.5.1.22). Catalysed by spermine synthase: SMS (120224316), 120227719.
1,2-Dihydroxy-5-(methylthio)pent-1-en-3-one => 3-(Methylthio)propanoate. 1,2-Dihydroxy-5-(methylthio)pent-1-en-3-one + Oxygen <=> 3-(Methylthio)propanoate + Formate + CO (R07363, EC 1.13.11.53). Catalysed by 1,2-dihydroxy-3-keto-5-methylthiopentene dioxygenase: ADI1.
L-Homocysteine => L-Methionine. Betaine + L-Homocysteine <=> N,N-Dimethylglycine + L-Methionine (R02821, EC 2.1.1.5). Catalysed by betaine-homocysteine S-methyltransferase: BHMT (120242011).
L-Homocysteine => L-Methionine. S-Methyl-L-methionine + L-Homocysteine <=> 2 L-Methionine (R11063, EC 2.1.1.10). Catalysed by homocysteine S-methyltransferase: BHMT2 (120242012).
2-Oxobutanoate <=> (S)-2-Aminobutanoate. (S)-2-Aminobutanoate + 2-Oxoglutarate <=> 2-Oxobutanoate + L-Glutamate (R10991, EC 2.6.1.42). Catalysed by branched-chain amino acid aminotransferase: BCAT2 (120243169), BCAT1 (120223534).
(S)-2-Aminobutanoate => gamma-L-Glutamyl-L-2-aminobutyrate. ATP + L-Glutamate + (S)-2-Aminobutanoate <=> ADP + Orthophosphate + gamma-L-Glutamyl-L-2-aminobutyrate (R10993, EC 6.3.2.2). Catalysed by glutamate---cysteine ligase catalytic subunit: GCLC (120223505); glutamate---cysteine ligase regulatory subunit: GCLM (120234571).
gamma-L-Glutamyl-L-2-aminobutyrate => Ophthalmate. ATP + gamma-L-Glutamyl-L-2-aminobutyrate + Glycine <=> ADP + Orthophosphate + Ophthalmate (R10994, EC 6.3.2.3). Catalysed by glutathione synthase: GSS (120242762).
2-Oxobutanoate <=> (S)-2-Aminobutanoate. L-Alanine + 2-Oxobutanoate <=> Pyruvate + (S)-2-Aminobutanoate (R10992, EC 2.6.1.44). Catalysed by alanine-glyoxylate transaminase / (R)-3-amino-2-methylpropionate-pyruvate transaminase: AGXT2 (120242473).
L-Cysteine <=> Pyruvate. L-Cysteine + H2O <=> Hydrogen sulfide + Pyruvate + Ammonia (R00782, EC 4.4.1.1, 4.4.1.13). Catalysed by kynurenine---oxoglutarate transaminase / cysteine-S-conjugate beta-lyase / glutamine---phenylpyruvate transaminase: KYAT3, KYAT1; cystathionine gamma-lyase: CTH.
L-Cysteine => 3-Sulfino-L-alanine. L-Cysteine + Oxygen <=> 3-Sulfino-L-alanine (R00893, EC 1.13.11.20). Catalysed by cysteine dioxygenase: CDO1 (120245513).
3-Sulfino-L-alanine => 3-Sulfinylpyruvate. 3-Sulfino-L-alanine + 2-Oxoglutarate <=> 3-Sulfinylpyruvate + L-Glutamate (R02619, EC 2.6.1.1). Catalysed by aspartate aminotransferase, cytoplasmic: 120224806, GOT1L1 (120238682); aspartate aminotransferase, mitochondrial: GOT2 (120232160).
Mercaptopyruvate => 3-Mercaptolactate. 3-Mercaptolactate + NAD+ <=> Mercaptopyruvate + NADH + H+ (R03104, EC 1.1.1.27). Catalysed by L-lactate dehydrogenase: LDHAL6B (120233040), 120225933, LDHA (120234783), 120234812, LDHB (120235999), 120223191.
Mercaptopyruvate => Pyruvate. Mercaptopyruvate + Thioredoxin <=> Hydrogen sulfide + Pyruvate + Thioredoxin disulfide (R03105, EC 2.8.1.2). Catalysed by thiosulfate/3-mercaptopyruvate sulfurtransferase: TST (120241144), MPST (120241145).
L-Cysteine <=> Mercaptopyruvate. L-Cysteine + 2-Oxoglutarate <=> Mercaptopyruvate + Glutamate (R00896, EC 2.6.1.1). Catalysed by aspartate aminotransferase, cytoplasmic: 120224806, GOT1L1; aspartate aminotransferase, mitochondrial: GOT2.
L-Cysteate <=> 3-Sulfopyruvate. L-Cysteate + 2-Oxoglutarate <=> 3-Sulfopyruvate + L-Glutamate (R02433, EC 2.6.1.1). Catalysed by aspartate aminotransferase, cytoplasmic: 120224806, GOT1L1; aspartate aminotransferase, mitochondrial: GOT2.
L-Cystine => Thiocysteine. L-Cystine + H2O <=> Pyruvate + Ammonia + Thiocysteine (R02408, EC 4.4.1.1, 4.4.1.13). Catalysed by kynurenine---oxoglutarate transaminase / cysteine-S-conjugate beta-lyase / glutamine---phenylpyruvate transaminase: KYAT3, KYAT1; cystathionine gamma-lyase: CTH.
L-Serine => Dehydroalanine. L-Serine <=> Dehydroalanine + H2O (R00590, EC 4.3.1.17). Catalysed by L-serine/L-threonine ammonia-lyase: SDSL (120241609), SDS (120245972).
O-Phospho-L-serine <=> 3-Phosphonooxypyruvate. O-Phospho-L-serine + 2-Oxoglutarate <=> 3-Phosphonooxypyruvate + L-Glutamate (R04173, EC 2.6.1.52). Catalysed by phosphoserine aminotransferase: 120238456.
3-Phosphonooxypyruvate <=> 3-Phospho-D-glycerate. 3-Phospho-D-glycerate + NAD+ <=> 3-Phosphonooxypyruvate + NADH + H+ (R01513, EC 1.1.1.95). Catalysed by D-3-phosphoglycerate dehydrogenase / 2-oxoglutarate reductase: PHGDH (120247649).
(2R)-3-Sulfolactate <=> 3-Sulfopyruvate. (2R)-3-Sulfolactate + NAD+ <=> 3-Sulfopyruvate + NADH + H+ (R07136, EC 1.1.1.37). Catalysed by malate dehydrogenase: MDH1 (120239064); malate dehydrogenase: MDH2 (120239292).

Compounds on the reference map, across all species
S-Adenosyl-L-methionine; S-Adenosyl-L-homocysteine; Pyruvate; L-Alanine; L-Aspartate; Glutathione; Sulfate; L-Serine; L-Methionine; Sulfite; L-Cysteine; 2-Oxobutanoate; L-Homocysteine; 5'-Methylthioadenosine; 3-Phospho-D-glycerate; L-Homoserine; Hydrogen sulfide; Methanethiol; L-Aspartate 4-semialdehyde; L-Cystine; L-Cysteate; 3-Sulfino-L-alanine; D-Cysteine; Mercaptopyruvate; O-Acetyl-L-serine; O-Phospho-L-serine; O-Acetyl-L-homoserine; O-Succinyl-L-homoserine; S-Adenosylmethioninamine; 4-Methylthio-2-oxobutanoic acid; 1-Aminocyclopropane-1-carboxylate; L-Homocystine; Thiocysteine; Dehydroalanine; L-Cystathionine; (S)-2-Aminobutanoate; L-Methionine S-oxide; 4-Phospho-L-aspartate; 5-Methylthio-D-ribose; N-Formylmethionine; 3-Phosphonooxypyruvate; S-Inosyl-L-homocysteine; S-Ribosyl-L-homocysteine; S-Methyl-5-thio-D-ribose 1-phosphate; S-Methyl-5-thio-D-ribulose 1-phosphate; Nicotianamine; Aminoacyl-L-methionine; S-Glutathionyl-L-cysteine; 3-Sulfinylpyruvate; 3-Sulfopyruvate; 3-Mercaptolactate; S-Sulfo-L-cysteine; Ethylene; 3-(Methylthio)propanoate; Sulfur dioxide; 1-Deoxy-D-xylulose 5-phosphate; HSO3-; (S)-3-Sulfolactate; (2R)-3-Sulfolactate; 1,2-Dihydroxy-5-(methylthio)pent-1-en-3-one; 2,3-Diketo-5-methylthiopentyl-1-phosphate; 2-Hydroxy-3-keto-5-methylthiopentenyl-1-phosphate; N-Acyl-L-homoserine lactone; 5'-S-Methyl-5'-thioinosine; gamma-L-Glutamyl-L-2-aminobutyrate; Ophthalmate; S-Methyl-1-thio-D-xylulose 5-phosphate

Modules complete in this genome
Methionine degradation (M00035)
Methionine salvage pathway (M00034)
Cysteine biosynthesis, homocysteine + serine => cysteine (M00338)

Related pathways
Glycolysis / Gluconeogenesis; Alanine, aspartate and glutamate metabolism; Glycine, serine and threonine metabolism; Valine, leucine and isoleucine biosynthesis; Taurine and hypotaurine metabolism; Glutathione metabolism; Pyruvate metabolism; Propanoate metabolism; Pantothenate and CoA biosynthesis; Terpenoid backbone biosynthesis; Sulfur metabolism
